UDP-N-acetyl-alpha-D-glucosamine biosynthesis in Streptomyces arboris

Class: Nucleotide-sugar biosynthesis. Proteins placed by automatic annotation (unreviewed entries).

Sub-pathway: UDP-N-acetyl-alpha-D-glucosamine from N-acetyl-alpha-D-glucosamine 1-phosphate
Step 1 of 1: UDP-N-acetylglucosamine diphosphorylase (EC 2.7.7.23); glucosamine-1-phosphate N-acetyltransferase (EC 2.3.1.157). Genes: glmU (F5983_35350, A0A5N5ED53)
  N-acetyl-alpha-D-glucosamine 1-phosphate + UTP + H(+) = UDP-N-acetyl-alpha-D-glucosamine + diphosphate [RHEA:13509]
  alpha-D-glucosamine 1-phosphate + acetyl-CoA = N-acetyl-alpha-D-glucosamine 1-phosphate + CoA + H(+) [RHEA:13725]
